# Atrazine degradation - Moritella marina
KEGG pathway mmaa00791
Organism: Moritella marina (Prokaryotes > Bacteria > other Gammaproteobacteria > Moritella)
The steps and any description are KEGG's general ones. This genome's genes are matched to them by orthology.
Only part of this genome's gene assignments is listed here.
Class: Metabolism > Xenobiotics biodegradation and metabolism

## Reactions
- Urea => CO2. Urea + H2O <=> CO2 + 2 Ammonia (R00131, EC 3.5.1.5). Catalysed by urease subunit alpha: ureC (FR932_14850); urease subunit beta: FR932_14855; urease subunit gamma: FR932_14860.
- Urea => HCO3-. Urea + 2 H2O <=> HCO3- + 2 Ammonia (R13420, EC 3.5.1.5). Catalysed by urease subunit alpha: ureC; urease subunit beta: FR932_14855; urease subunit gamma: FR932_14860.
